Organism: Myxococcus stipitatus DSM 14675. Proteins placed by automatic annotation (unreviewed entries).

Member: anhydro-N-acetylmuramic acid kinase (EC 2.7.1.170). Genes: anmK (MYSTI_03099, L7U8L3)
  1,6-anhydro-N-acetyl-beta-muramate + ATP + H2O = N-acetyl-D-muramate 6-phosphate + ADP + H(+) [RHEA:24952]

Pathway: 1,6-anhydro-N-acetylmuramate degradation (amino-sugar metabolism) in Myxococcus stipitatus DSM 14675.
